# glycolysis

Organism: Eucalyptus grandis
Source: MapMan bin assignment (MapMan 3, Phytozome 201)

Genes assigned to this bin (1):
- glyceraldehyde-3-p

Identifier: 4.1002
Parent bin: glycolysis
